Organism: Homo sapiens

Components:
- FIBP (Acidic fibroblast growth factor intracellular-binding protein, UniProt O43427)
- TMEM94 (Transmembrane protein 94, UniProt Q12767)
- C2CD5 (C2 domain-containing protein 5, UniProt Q86YS7)
- CABLES1 (CDK5 and ABL1 enzyme substrate 1, UniProt Q8TDN4)

hu.MAP: huMAP3_07529.1
Evidence: machine learning method evidence used in automatic assertion (ECO:0008004)

Complex: Predicted complex C2CD5-CABLES1-FIBP-TMEM94
Complex Portal accession: CPX-24061